A KEGG organism pathway
Organism: Candidatus Bandiella euplotis (Prokaryotes > Bacteria > Alphaproteobacteria > Bandiella)
The steps and any description are KEGG's general ones. This genome's genes are matched to them by orthology.
Only part of this genome's gene assignments is listed here.

## Reactions
  L-Methionine => S-Adenosyl-L-methionine. Orthophosphate + Diphosphate + S-Adenosyl-L-methionine <=> ATP + L-Methionine + H2O (R00177, EC 2.5.1.6). Catalysed by S-adenosylmethionine synthetase: Bandiella_00055.
  5'-Methylthioadenosine => S-Methyl-5-thio-D-ribose 1-phosphate. 5'-Methylthioadenosine + Orthophosphate <=> Adenine + S-Methyl-5-thio-D-ribose 1-phosphate (R01402, EC 2.4.2.28). Catalysed by purine-nucleoside/S-methyl-5'-thioadenosine phosphorylase / adenosine deaminase: Bandiella_00646.
  L-Aspartate => 4-Phospho-L-aspartate. ATP + L-Aspartate <=> ADP + 4-Phospho-L-aspartate (R00480, EC 2.7.2.4). Catalysed by aspartate kinase: Bandiella_00032.
  4-Phospho-L-aspartate => L-Aspartate 4-semialdehyde. L-Aspartate 4-semialdehyde + Orthophosphate + NADP+ <=> 4-Phospho-L-aspartate + NADPH + H+ (R02291, EC 1.2.1.11). Catalysed by aspartate-semialdehyde dehydrogenase: Bandiella_01103.
  (S)-2-Aminobutanoate => gamma-L-Glutamyl-L-2-aminobutyrate. ATP + L-Glutamate + (S)-2-Aminobutanoate <=> ADP + Orthophosphate + gamma-L-Glutamyl-L-2-aminobutyrate (R10993, EC 6.3.2.2). Catalysed by glutamate---cysteine ligase: Bandiella_00645.
  3-Sulfino-L-alanine => 3-Sulfinylpyruvate. 3-Sulfino-L-alanine + 2-Oxoglutarate <=> 3-Sulfinylpyruvate + L-Glutamate (R02619, EC 2.6.1.1). Catalysed by aspartate aminotransferase: Bandiella_01513.
  L-Cysteine <=> Mercaptopyruvate. L-Cysteine + 2-Oxoglutarate <=> Mercaptopyruvate + Glutamate (R00896, EC 2.6.1.1). Catalysed by aspartate aminotransferase: Bandiella_01513.
  L-Cysteate <=> 3-Sulfopyruvate. L-Cysteate + 2-Oxoglutarate <=> 3-Sulfopyruvate + L-Glutamate (R02433, EC 2.6.1.1). Catalysed by aspartate aminotransferase: Bandiella_01513.
  (2R)-3-Sulfolactate <=> 3-Sulfopyruvate. (2R)-3-Sulfolactate + NAD+ <=> 3-Sulfopyruvate + NADH + H+ (R07136, EC 1.1.1.37). Catalysed by malate dehydrogenase: Bandiella_00648.

This pathway is Cysteine and methionine metabolism - Candidatus Bandiella euplotis.
KEGG pathway bwf00270
Class: Metabolism > Amino acid metabolism

Cysteine and methionine are sulfur-containing amino acids. Cysteine is synthesized from serine through different pathways in different organism groups. In bacteria and plants, cysteine is converted from serine (via acetylserine) by transfer of hydrogen sulfide. In animals, methionine-derived homocysteine is used as sulfur source and its condensation product with serine (cystathionine) is converted to cysteine. Cysteine is metabolized to pyruvate in multiple routes. Methionine is an essential amino acid, which animals cannot synthesize. In bacteria and plants, methionine is synthesized from aspartate. S-Adenosylmethionine (SAM), synthesized from methionine and ATP, is a methyl group donor in many important transfer reactions including DNA methylation for regulation of gene expression. SAM may also be used to regenerate methionine in the methionine salvage pathway.
